MapMan bin: Amino acid metabolism
Species: Lactuca sativa
Database: MapMan bin assignment (PLAZA 5.0)
Identifier: 4
Child terms with annotated genes: Amino acid metabolism > biosynthesis (174); Amino acid metabolism > degradation (83); Amino acid metabolism > amino acid racemization (4)

Amino acid metabolism > biosynthesis (174):
Lsat_1_v5_gn_2_116541 Lsat_1_v5_gn_4_170081 Lsat_1_v5_gn_5_51160 Lsat_1_v5_gn_9_73401 Lsat_1_v5_gn_8_150721 Lsat_1_v5_gn_4_87120 Lsat_1_v5_gn_1_128461 Lsat_1_v5_gn_1_129680 Lsat_1_v5_gn_8_97760 Lsat_1_v5_gn_5_145700 Lsat_1_v5_gn_5_3940 Lsat_1_v5_gn_9_19881 Lsat_1_v5_gn_8_84340 Lsat_1_v5_gn_7_90480 Lsat_1_v5_gn_5_98660 Lsat_1_v5_gn_2_114381 Lsat_1_v5_gn_9_19481 Lsat_1_v5_gn_4_4901 Lsat_1_v5_gn_9_113620 Lsat_1_v5_gn_2_115701 Lsat_1_v5_gn_9_6080 Lsat_1_v5_gn_6_104161 Lsat_1_v5_gn_4_80820 Lsat_1_v5_gn_7_19900 Lsat_1_v5_gn_3_14340
Lsat_1_v5_gn_5_33881 Lsat_1_v5_gn_8_34800 Lsat_1_v5_gn_1_3320 Lsat_1_v5_gn_2_110500 Lsat_1_v5_gn_1_112921 Lsat_1_v5_gn_5_114741 Lsat_1_v5_gn_6_32121 Lsat_1_v5_gn_5_122300 Lsat_1_v5_gn_5_7861 Lsat_1_v5_gn_2_71561 Lsat_1_v5_gn_8_82641 Lsat_1_v5_gn_8_14780 Lsat_1_v5_gn_4_141381 Lsat_1_v5_gn_4_129320 Lsat_1_v5_gn_0_41420 Lsat_1_v5_gn_9_120721 Lsat_1_v5_gn_1_22601 Lsat_1_v5_gn_5_45560 Lsat_1_v5_gn_0_22641 Lsat_1_v5_gn_2_103541 Lsat_1_v5_gn_7_37420 Lsat_1_v5_gn_1_28341 Lsat_1_v5_gn_2_104041 Lsat_1_v5_gn_2_25321 Lsat_1_v5_gn_2_108501
Lsat_1_v5_gn_6_10901 Lsat_1_v5_gn_5_13561 Lsat_1_v5_gn_4_56041 Lsat_1_v5_gn_4_29681 Lsat_1_v5_gn_4_107960 Lsat_1_v5_gn_3_2301 Lsat_1_v5_gn_9_67680 Lsat_1_v5_gn_4_169480 Lsat_1_v5_gn_2_82660 Lsat_1_v5_gn_9_21861 Lsat_1_v5_gn_5_186800 Lsat_1_v5_gn_3_125660 Lsat_1_v5_gn_6_20961 Lsat_1_v5_gn_6_104960 Lsat_1_v5_gn_8_77140 Lsat_1_v5_gn_1_380 Lsat_1_v5_gn_7_104120 Lsat_1_v5_gn_0_44000 Lsat_1_v5_gn_9_125160 Lsat_1_v5_gn_4_17621 Lsat_1_v5_gn_4_95580 Lsat_1_v5_gn_8_151120 Lsat_1_v5_gn_5_23420 Lsat_1_v5_gn_9_7920 Lsat_1_v5_gn_4_92321
Lsat_1_v5_gn_6_92521 Lsat_1_v5_gn_6_65880 Lsat_1_v5_gn_5_141661 Lsat_1_v5_gn_1_39601 Lsat_1_v5_gn_9_97501 Lsat_1_v5_gn_8_23160 Lsat_1_v5_gn_4_27661 Lsat_1_v5_gn_5_60580 Lsat_1_v5_gn_4_71321 Lsat_1_v5_gn_2_47601 Lsat_1_v5_gn_7_109340 Lsat_1_v5_gn_6_63381 Lsat_1_v5_gn_9_93900 Lsat_1_v5_gn_4_43461 Lsat_1_v5_gn_2_94981 Lsat_1_v5_gn_7_9680 Lsat_1_v5_gn_1_71501 Lsat_1_v5_gn_8_23040 Lsat_1_v5_gn_9_75040 Lsat_1_v5_gn_9_63480 Lsat_1_v5_gn_3_17660 Lsat_1_v5_gn_0_43980 Lsat_1_v5_gn_4_128420 Lsat_1_v5_gn_8_33281 Lsat_1_v5_gn_8_11701
Lsat_1_v5_gn_5_45700 Lsat_1_v5_gn_8_121420 Lsat_1_v5_gn_5_64980 Lsat_1_v5_gn_9_80761 Lsat_1_v5_gn_5_115400 Lsat_1_v5_gn_6_14781 Lsat_1_v5_gn_4_161500 Lsat_1_v5_gn_4_140321 Lsat_1_v5_gn_2_72781 Lsat_1_v5_gn_9_123180 Lsat_1_v5_gn_2_31480 Lsat_1_v5_gn_5_137860 Lsat_1_v5_gn_2_41240 Lsat_1_v5_gn_2_74881 Lsat_1_v5_gn_2_15261 Lsat_1_v5_gn_8_12480 Lsat_1_v5_gn_7_97420 Lsat_1_v5_gn_5_82521 Lsat_1_v5_gn_2_95461 Lsat_1_v5_gn_3_58100 Lsat_1_v5_gn_9_90540 Lsat_1_v5_gn_3_35820 Lsat_1_v5_gn_2_88180 Lsat_1_v5_gn_7_75321 Lsat_1_v5_gn_8_55161
Lsat_1_v5_gn_1_56140 Lsat_1_v5_gn_8_35340 Lsat_1_v5_gn_2_125800 Lsat_1_v5_gn_2_117820 Lsat_1_v5_gn_9_120700 Lsat_1_v5_gn_4_159620 Lsat_1_v5_gn_9_101761 Lsat_1_v5_gn_5_21680 Lsat_1_v5_gn_0_46241 Lsat_1_v5_gn_2_72741 Lsat_1_v5_gn_4_141440 Lsat_1_v5_gn_3_14400 Lsat_1_v5_gn_2_111181 Lsat_1_v5_gn_6_41301 Lsat_1_v5_gn_5_105641 Lsat_1_v5_gn_9_83520 Lsat_1_v5_gn_1_62181 Lsat_1_v5_gn_9_107961 Lsat_1_v5_gn_7_113221 Lsat_1_v5_gn_9_108961 Lsat_1_v5_gn_2_131220 Lsat_1_v5_gn_5_3021 Lsat_1_v5_gn_8_39781 Lsat_1_v5_gn_1_10220 Lsat_1_v5_gn_3_54081
Lsat_1_v5_gn_7_51901 Lsat_1_v5_gn_5_140080 Lsat_1_v5_gn_1_75540 Lsat_1_v5_gn_6_64460 Lsat_1_v5_gn_8_14760 Lsat_1_v5_gn_5_103240 Lsat_1_v5_gn_2_74441 Lsat_1_v5_gn_7_44561 Lsat_1_v5_gn_7_11520 Lsat_1_v5_gn_9_110520 Lsat_1_v5_gn_0_46200 Lsat_1_v5_gn_5_164581 Lsat_1_v5_gn_5_147080 Lsat_1_v5_gn_2_122560 Lsat_1_v5_gn_8_41580 Lsat_1_v5_gn_3_50260 Lsat_1_v5_gn_4_183240 Lsat_1_v5_gn_3_14320 Lsat_1_v5_gn_5_186100 Lsat_1_v5_gn_2_94641 Lsat_1_v5_gn_5_1540 Lsat_1_v5_gn_5_108200 Lsat_1_v5_gn_8_105360 Lsat_1_v5_gn_3_45521

Amino acid metabolism > degradation (83):
Lsat_1_v5_gn_7_86820, Lsat_1_v5_gn_8_133901, Lsat_1_v5_gn_1_9280, Lsat_1_v5_gn_9_97761, Lsat_1_v5_gn_4_175400, Lsat_1_v5_gn_1_40281, Lsat_1_v5_gn_2_108040, Lsat_1_v5_gn_8_133781, Lsat_1_v5_gn_8_134021, Lsat_1_v5_gn_8_99221, Lsat_1_v5_gn_2_86240, Lsat_1_v5_gn_8_134061, Lsat_1_v5_gn_8_133941, Lsat_1_v5_gn_6_93941, Lsat_1_v5_gn_4_43080, Lsat_1_v5_gn_4_107620, Lsat_1_v5_gn_5_176021, Lsat_1_v5_gn_0_2340, Lsat_1_v5_gn_5_72441, Lsat_1_v5_gn_8_137421, Lsat_1_v5_gn_5_156361, Lsat_1_v5_gn_7_69741, Lsat_1_v5_gn_1_10981, Lsat_1_v5_gn_4_93521, Lsat_1_v5_gn_9_81801,
Lsat_1_v5_gn_5_136600, Lsat_1_v5_gn_7_30341, Lsat_1_v5_gn_2_97920, Lsat_1_v5_gn_6_10901, Lsat_1_v5_gn_7_65980, Lsat_1_v5_gn_5_84981, Lsat_1_v5_gn_5_110441, Lsat_1_v5_gn_8_54121, Lsat_1_v5_gn_9_98620, Lsat_1_v5_gn_4_2961, Lsat_1_v5_gn_8_37700, Lsat_1_v5_gn_8_134041, Lsat_1_v5_gn_8_160501, Lsat_1_v5_gn_2_33141, Lsat_1_v5_gn_4_66321, Lsat_1_v5_gn_5_51821, Lsat_1_v5_gn_4_140101, Lsat_1_v5_gn_5_126060, Lsat_1_v5_gn_1_96721, Lsat_1_v5_gn_9_6640, Lsat_1_v5_gn_3_111940, Lsat_1_v5_gn_1_51101, Lsat_1_v5_gn_5_138341, Lsat_1_v5_gn_2_97980, Lsat_1_v5_gn_3_94760,
Lsat_1_v5_gn_5_135081, Lsat_1_v5_gn_7_83520, Lsat_1_v5_gn_1_80541, Lsat_1_v5_gn_7_10920, Lsat_1_v5_gn_9_82181, Lsat_1_v5_gn_9_98681, Lsat_1_v5_gn_3_129500, Lsat_1_v5_gn_5_159560, Lsat_1_v5_gn_5_181020, Lsat_1_v5_gn_5_186040, Lsat_1_v5_gn_1_77821, Lsat_1_v5_gn_3_24121, Lsat_1_v5_gn_1_81840, Lsat_1_v5_gn_4_140200, Lsat_1_v5_gn_6_29060, Lsat_1_v5_gn_5_127621, Lsat_1_v5_gn_6_69280, Lsat_1_v5_gn_4_104321, Lsat_1_v5_gn_3_14320, Lsat_1_v5_gn_2_78121, Lsat_1_v5_gn_2_48100, Lsat_1_v5_gn_2_66341, Lsat_1_v5_gn_3_38780, Lsat_1_v5_gn_3_14340, Lsat_1_v5_gn_5_45560,
Lsat_1_v5_gn_8_64401, Lsat_1_v5_gn_3_14400, Lsat_1_v5_gn_9_81781, Lsat_1_v5_gn_7_110980, Lsat_1_v5_gn_1_380, Lsat_1_v5_gn_6_96480, Lsat_1_v5_gn_2_64281, Lsat_1_v5_gn_7_110680

Amino acid metabolism > amino acid racemization (4):
Lsat_1_v5_gn_5_190120, Lsat_1_v5_gn_3_7600, Lsat_1_v5_gn_5_190180, Lsat_1_v5_gn_5_190081
